Siroheme biosynthesis in Coprinopsis cinerea okayama7#130

Class: Porphyrin-containing compound metabolism. Proteins placed by automatic annotation (unreviewed entries).

Sub-pathway: sirohydrochlorin from precorrin-2
Step 1 of 1: precorrin-2 dehydrogenase (EC 1.3.1.76). Genes: CC1G_01163 (A8NER0)
  precorrin-2 + NAD(+) = sirohydrochlorin + NADH + 2 H(+) [RHEA:15613]
